Organism: Homo sapiens
Evidence: text mining, prediction, high-throughput screens or automatic expansion of pathway diagrams; not curated as such by hand

Text-mined or predicted regulation:
Transcription factors without a cited paper, each regulates transcription of [this gene product]: ATF4, FOSL1, HMBOX1, ZNF584, ZNF83 [ReMap, DoRothEA confidence D]; CEBPA, CTCF, E2F1, E2F4, ESR1, ETS1, FOS, FOXA1, HNF4A, MITF, PRDM14, SPI1, STAT1, TAL1, TFAP2C, TP53 [PAZAR, DoRothEA confidence D]; GATA3 [JASPAR, PAZAR, DoRothEA confidence C]; ZNF263 [HOCOMOCO, PAZAR, DoRothEA confidence C]

Target: AVL9
Identifier: Q8NBF6
Protein name: Late secretory pathway protein AVL9 homolog